Benzoate degradation - Rubrivivax gelatinosus
KEGG pathway rge00362
Organism: Rubrivivax gelatinosus (Prokaryotes > Bacteria > Betaproteobacteria > Rubrivivax)
Derived from the reference map by orthology, which does not show that the pathway is active here.
Class: Metabolism > Xenobiotics biodegradation and metabolism

## Reactions
- Cyclohexane-1-carboxylate => trans-4-Hydroxycyclohexanecarboxylate. Cyclohexane-1-carboxylate + 2 Reduced ferredoxin + Oxygen + 2 H+ <=> trans-4-Hydroxycyclohexanecarboxylate + 2 Oxidized ferredoxin + H2O (R13327, EC 1.14.15.40). Catalysed by ferredoxin, 2Fe-2S: fdx (RGE_15480), fdx (RGE_43090).
- 3-Oxoadipyl-CoA => Succinyl-CoA + Acetyl-CoA. Succinyl-CoA + Acetyl-CoA <=> CoA + 3-Oxoadipyl-CoA (R00829, EC 2.3.1.16). Catalysed by acetyl-CoA acyltransferase: fadA (RGE_09170), RGE_21080, RGE_24390.
- 2-Carboxy-2,5-dihydro-5-oxofuran-2-acetate <=> 2-Oxo-2,3-dihydrofuran-5-acetate. 2-Carboxy-2,5-dihydro-5-oxofuran-2-acetate <=> 2-Oxo-2,3-dihydrofuran-5-acetate + CO2 (R03470, EC 4.1.1.44). Catalysed by 4-carboxymuconolactone decarboxylase: RGE_06360, RGE_32800.
- Pimeloyl-CoA => 6-Carboxyhex-2-enoyl-CoA. Pimeloyl-CoA + NAD+ <=> 6-Carboxyhex-2-enoyl-CoA + NADH + H+ (R05311, EC 1.3.1.62). Catalysed by pimeloyl-CoA dehydrogenase large subunit: RGE_14080; pimeloyl-CoA dehydrogenase small subunit: RGE_14070.
- 3-Hydroxypimeloyl-CoA => 3-Oxopimeloyl-CoA. 3-Hydroxypimeloyl-CoA + NAD+ <=> 3-Oxopimeloyl-CoA + NADH + H+ (R05305, EC 1.1.1.35). Catalysed by 3-hydroxyacyl-CoA dehydrogenase: RGE_09160, RGE_24380.
- 3-Oxopimeloyl-CoA => Glutaryl-CoA. 3-Oxopimeloyl-CoA + CoA <=> Glutaryl-CoA + Acetyl-CoA (R05586, EC 2.3.1.16). Catalysed by acetyl-CoA acyltransferase: fadA, RGE_21080, RGE_24390.
- Glutaryl-CoA => Crotonoyl-CoA. Glutaryl-CoA + Electron-transferring flavoprotein <=> Crotonoyl-CoA + Reduced electron-transferring flavoprotein + CO2 (R02488, EC 1.3.8.6). Catalysed by glutaryl-CoA dehydrogenase: RGE_23920.
- Crotonoyl-CoA => (S)-3-Hydroxybutanoyl-CoA. (S)-3-Hydroxybutanoyl-CoA <=> Crotonoyl-CoA + H2O (R03026, EC 4.2.1.17). Catalysed by enoyl-CoA hydratase: paaG (RGE_41620).
- (S)-3-Hydroxybutanoyl-CoA => Acetoacetyl-CoA. (S)-3-Hydroxybutanoyl-CoA + NADP+ <=> Acetoacetyl-CoA + NADPH + H+ (R01976, EC 1.1.1.157). Catalysed by 3-hydroxybutyryl-CoA dehydrogenase: paaH (RGE_01500).
- Acetoacetyl-CoA => Acetyl-CoA. 2 Acetyl-CoA <=> CoA + Acetoacetyl-CoA (R00238, EC 2.3.1.16, 2.3.1.9). Catalysed by acetyl-CoA C-acetyltransferase: RGE_21080, RGE_24390, RGE_01440, phbA (RGE_09950), phbA (RGE_23760), RGE_24070, RGE_43520; acetyl-CoA acyltransferase: fadA, RGE_21080, RGE_24390.
- Glutaconyl-1-CoA => Crotonoyl-CoA. Glutaconyl-1-CoA <=> Crotonoyl-CoA + CO2 (R03028, EC 1.3.8.6, 7.2.4.5). Catalysed by carboxybiotin decarboxylase: RGE_11560; glutaconyl-CoA/methylmalonyl-CoA decarboxylase subunit gamma: RGE_11570.
